EMBL GEMs Porphyromonas catoniae ATCC 51270: Transport, Outer Membrane
Organism: Porphyromonas catoniae ATCC 51270
10 reactions and 2 genes.
The model file names no subsystems; reactions are grouped by the subsystem or pathway that their identifiers have in BiGG, VMH, KEGG or MetaCyc, so a group may be only a fragment of its pathway.

reaction | equation | compartment | EC | gene rule | PMID
2DHGLCNtex: Ketogluconate transport via diffusion  extracellular to periplasm | 2-Dehydro-D-gluconate [extracellular space] <=> 2-Dehydro-D-gluconate [periplasm] | several | - | - | -
3MBtex: 3-methylbutanoic acid transport via diffusion (extracellular to periplasm) | 3-Methylbutanoic acid [extracellular space] <=> 3-Methylbutanoic acid [periplasm] | several | - | WP_044169122.1 | -
GUAtex: Guanine transport via diffusion (extracellular to periplasm) | Guanine [extracellular space] <=> Guanine [periplasm] | several | - | WP_044169122.1 | -
HDCAtexi: Hexadecanoate transport via facilitated irreversible diffusion (extracellular to periplasm) | Hexadecanoate (n-C16:0) [extracellular space] => Hexadecanoate (n-C16:0) [periplasm] | several | - | - | -
HPAtex: 4-hydroxyphenylacetate transport via diffusion (extracellular to periplasm) | 4-Hydroxyphenylacetate [extracellular space] <=> 4-Hydroxyphenylacetate [periplasm] | several | - | WP_081748395.1 | -
INStex: Inosine transport via diffusion (extracellular to periplasm) | Inosine [extracellular space] <=> Inosine [periplasm] | several | - | - | -
K2L4Atex: KDO(2)-lipid IV A transport via vector (periplasm to extracellular) | KDO(2)-lipid IV(A) [periplasm] => KDO(2)-lipid IV(A) [extracellular space] | several | - | - | -
PHEMEtiex: Protoheme transport irreversible out via diffusion (periplasm to extracellular) | Protoheme [periplasm] => Protoheme [extracellular space] | several | - | - | -
SALCHS4FEtonex: Salmochelin S4 Fe III transport via ton system extracellular | H+ [periplasm] + Salmochelin-S4-Fe-III [extracellular space] => H+ [cytosol] + Salmochelin-S4-Fe-III [periplasm] | several | - | - | -
TOLtex: Toluene  outer membrane porin transport | Toluene [extracellular space] <=> Toluene [periplasm] | several | - | WP_044169122.1 | -

Genes: WP_044169122.1, WP_081748395.1